Organism: Lonicera japonica
Source: MapMan bin assignment (PLAZA 5.0)

Substate (2):
Lj5A232T95 Lj9A348T68

Subgroup 2 (1):
Lj2C1131T10

Subgroup 3 (2):
Lj2A1187G53 Lj1A36T47

Substate (3):
Lj6C24T5, Lj8C213G0, Lj9C593G12

Substate (2):
Lj3A1001T29, Lj3A1001T30

Substate (4):
Lj4A162T73 Lj5A101T104 Lj6A270T15 Lj9A472T90

Substate (2):
Lj3A851T69, Lj6C722G15

Subgroup 8 (3):
Lj8A79G93, Lj2C1179G14, Lj6C663T23

Subgroup 9 (7):
Lj8A58T30 Lj1A897T42 Lj8A181T58 Lj7C342G5 Lj4A674G53 Lj1C964G6 Lj4C664T4

Subgroup 10 (4):
Lj4A161T35 Lj5A218T92 Lj7A734T65 Lj7A93T41

Subgroup 11 (2):
Lj7C88T2, Lj4A160T60

MapMan bin: Protein homeostasis > ubiquitin-proteasome system > ubiquitin-fold protein conjugation > Cullin-based ubiquitylation complexes > CUL3-BTB E3 ubiquitin ligase complexes > BTB/POZ substrate adaptor activities
Identifier: 19.2.2.8.2.2
Parent bin: Protein homeostasis > ubiquitin-proteasome system > ubiquitin-fold protein conjugation > Cullin-based ubiquitylation complexes > CUL3-BTB E3 ubiquitin ligase complexes
Child terms with annotated genes: Protein homeostasis > ubiquitin-proteasome system > ubiquitin-fold protein conjugation > Cullin-based ubiquitylation complexes > CUL3-BTB E3 ubiquitin ligase complexes > BTB/POZ substrate adaptor activities > substate adaptor (NPH3) (2); Protein homeostasis > ubiquitin-proteasome system > ubiquitin-fold protein conjugation > Cullin-based ubiquitylation complexes > CUL3-BTB E3 ubiquitin ligase complexes > BTB/POZ substrate adaptor activities > substrate adaptor (DOT3) (1); Protein homeostasis > ubiquitin-proteasome system > ubiquitin-fold protein conjugation > Cullin-based ubiquitylation complexes > CUL3-BTB E3 ubiquitin ligase complexes > BTB/POZ substrate adaptor activities > substrate adaptor (SETH6) (2); Protein homeostasis > ubiquitin-proteasome system > ubiquitin-fold protein conjugation > Cullin-based ubiquitylation complexes > CUL3-BTB E3 ubiquitin ligase complexes > BTB/POZ substrate adaptor activities > substate adaptor (LRB) (3); Protein homeostasis > ubiquitin-proteasome system > ubiquitin-fold protein conjugation > Cullin-based ubiquitylation complexes > CUL3-BTB E3 ubiquitin ligase complexes > BTB/POZ substrate adaptor activities > substate adaptor (FBL) (2); Protein homeostasis > ubiquitin-proteasome system > ubiquitin-fold protein conjugation > Cullin-based ubiquitylation complexes > CUL3-BTB E3 ubiquitin ligase complexes > BTB/POZ substrate adaptor activities > substate adaptor (BT) (4); Protein homeostasis > ubiquitin-proteasome system > ubiquitin-fold protein conjugation > Cullin-based ubiquitylation complexes > CUL3-BTB E3 ubiquitin ligase complexes > BTB/POZ substrate adaptor activities > substate adaptor (BPH1) (2); Protein homeostasis > ubiquitin-proteasome system > ubiquitin-fold protein conjugation > Cullin-based ubiquitylation complexes > CUL3-BTB E3 ubiquitin ligase complexes > BTB/POZ substrate adaptor activities > substrate adaptor (BPM) (3); Protein homeostasis > ubiquitin-proteasome system > ubiquitin-fold protein conjugation > Cullin-based ubiquitylation complexes > CUL3-BTB E3 ubiquitin ligase complexes > BTB/POZ substrate adaptor activities > substrate adaptor (AHT) (7); Protein homeostasis > ubiquitin-proteasome system > ubiquitin-fold protein conjugation > Cullin-based ubiquitylation complexes > CUL3-BTB E3 ubiquitin ligase complexes > BTB/POZ substrate adaptor activities > substrate adaptor (NPY) (4); Protein homeostasis > ubiquitin-proteasome system > ubiquitin-fold protein conjugation > Cullin-based ubiquitylation complexes > CUL3-BTB E3 ubiquitin ligase complexes > BTB/POZ substrate adaptor activities > substrate adaptor (NCL/NCH) (2)
